GLRX2: predicted functional interactions
Reactome functional interaction network. Organism: Homo sapiens.

GLRX2 has a predicted functional interaction (classifier score) with BAG3 (0.91), CYCS (0.88), TXNRD1 (0.94).